Glycolysis in Planococcus maritimus

Class: Carbohydrate degradation. Proteins placed by automatic annotation (unreviewed entries).

Sub-pathway: D-glyceraldehyde 3-phosphate and glycerone phosphate from D-glucose
Step 2 of 4: glucose-6-phosphate isomerase (EC 5.3.1.9). Genes: pgi (H1Q58_04495, A0A7D7MHV9)
  alpha-D-glucose 6-phosphate = beta-D-fructose 6-phosphate [RHEA:11816]
Step 3 of 4: 6-phosphofructokinase (EC 2.7.1.11). Genes: pfkA (H1Q58_06575, A0A7D7RI46)
  beta-D-fructose 6-phosphate + ATP = beta-D-fructose 1,6-bisphosphate + ADP + H(+) [RHEA:16109]
Step 4 of 4: fructose-bisphosphate aldolase (EC 4.1.2.13). Genes: fda (H1Q58_04220, A0A7D7MCJ0)
  beta-D-fructose 1,6-bisphosphate = D-glyceraldehyde 3-phosphate + dihydroxyacetone phosphate [RHEA:14729]

Sub-pathway: D-glyceraldehyde 3-phosphate from glycerone phosphate
Step 1 of 1: triose-phosphate isomerase (EC 5.3.1.1). Genes: tpiA (H1Q58_05630, A0A7D7MHW2)
  D-glyceraldehyde 3-phosphate = dihydroxyacetone phosphate [RHEA:18585]

Sub-pathway: pyruvate from D-glyceraldehyde 3-phosphate
Step 2 of 5: phosphoglycerate kinase (EC 2.7.2.3). Genes: pgk (H1Q58_05625, A0A7D7SJM0)
  (2R)-3-phosphoglycerate + ATP = (2R)-3-phospho-glyceroyl phosphate + ADP [RHEA:14801]
Step 3 of 5: phosphoglycerate mutase (2,3-diphosphoglycerate-dependent) (EC 5.4.2.11); phosphoglycerate mutase (2,3-diphosphoglycerate-independent) (EC 5.4.2.12). Genes: gpmI (H1Q58_05635, A0A7D7MI04)
  (2R)-2-phosphoglycerate = (2R)-3-phosphoglycerate [RHEA:15901]
Step 4 of 5: phosphopyruvate hydratase (EC 4.2.1.11). Genes: eno (H1Q58_05640, A0A150W3R4)
  (2R)-2-phosphoglycerate = phosphoenolpyruvate + H2O [RHEA:10164]
Step 5 of 5: pyruvate kinase (EC 2.7.1.40). Genes: pyk (H1Q58_06580, A0A7D7RY51)
  pyruvate + ATP = phosphoenolpyruvate + ADP + H(+) [RHEA:18157]
